CDP-diacylglycerol biosynthesis in Theileria orientalis strain Shintoku

Class: Phospholipid metabolism. Proteins placed by automatic annotation (unreviewed entries).

Sub-pathway: CDP-diacylglycerol from sn-glycerol 3-phosphate
Step 3 of 3: phosphatidate cytidylyltransferase (EC 2.7.7.41). Genes: TOT_040000880 (J7MCH3)
  a 1,2-diacyl-sn-glycero-3-phosphate + CTP + H(+) = a CDP-1,2-diacyl-sn-glycerol + diphosphate [RHEA:16229]
